A KEGG organism pathway
Organism: Mycolicibacterium sediminis (Prokaryotes > Bacteria > Actinomycetota > Mycolicibacterium)
The steps and any description are KEGG's general ones. This genome's genes are matched to them by orthology.

[Genes]
* ppk (MSEDJ_33460): polyphosphate kinase [K00937; EC 2.7.4.1]
* pnp (MSEDJ_35080): polyribonucleotide nucleotidyltransferase [K00962; EC 2.7.7.8]
* eno (MSEDJ_57130): enolase [K01689; EC 4.2.1.11]
* MSEDJ_52140: hypothetical protein [K03628]
* MSEDJ_01920: ATP-dependent DNA helicase RecQ [K03654; EC 5.6.2.4]
* recQ (MSEDJ_45190): ATP-dependent DNA helicase RecQ [K03654; EC 5.6.2.4]
* dnaK (MSEDJ_18110): chaperone protein DnaK [K04043]
* groL1 (MSEDJ_19630): 60 kDa chaperonin 1 [K04077; EC 5.6.1.7]
* groL2 (MSEDJ_24960): 60 kDa chaperonin 2 [K04077; EC 5.6.1.7]
* deaD (MSEDJ_53130): ATP-dependent RNA helicase DeaD [K05592; EC 5.6.2.7]
* rne (MSEDJ_48830): ribonuclease E [K08300; EC 3.1.26.12]
* rnj (MSEDJ_35320): ribonuclease J [K12574; EC 3.1.-.-]
* MSEDJ_19730: polyphosphate kinase 2 [K22468; EC 2.7.4.34]

Name of this pathway: RNA degradation - Mycolicibacterium sediminis
KEGG pathway msei03018
Class: Genetic Information Processing > Folding, sorting and degradation

The correct processing, quality control and turnover of cellular RNA molecules are critical to many aspects in the expression of genetic information. In eukaryotes, two major pathways of mRNA decay exist and both pathways are initiated by poly(A) shortening of the mRNA. In the 5' to 3' pathway, this is followed by decapping which then permits the 5' to 3' exonucleolytic degradation of transcripts. In the 3' to 5' pathway, the exosome, a large multisubunit complex, plays a key role. The exosome exists in archaeal cells, too. In bacteria, endoribonuclease E, a key enzyme involved in RNA decay and processing, organizes a protein complex called degradosome. RNase E or R interacts with the phosphate-dependent exoribonuclease polynucleotide phosphorylase, DEAD-box helicases, and additional factors in the RNA-degrading complex.
